Organism: Cucumis sativus
Source: MapMan bin assignment (MapMan store resource 536)

Genes assigned to this bin (2):
- csav3_5g003910
- csav3_2g025690

MapMan bin: Multi-process regulation > Programmed Cell Death (PCD) system > vacuole-mediated cell death > cysteine proteinase (VPE)
Identifier: 27.2.11.1
Parent bin: Multi-process regulation > Programmed Cell Death (PCD) system > vacuole-mediated cell death
